L-threonine biosynthesis in Jeotgalibacillus proteolyticus

Class: Amino-acid biosynthesis. Proteins placed by automatic annotation (unreviewed entries).

Sub-pathway: L-threonine from L-aspartate
Step 1 of 5: aspartate kinase (EC 2.7.2.4). Genes: C4B60_15435 (A0A2S5GAG6), C4B60_05835 (A0A2S5GF60), C4B60_01120 (A0A2S5GGG6)
  L-aspartate + ATP = 4-phospho-L-aspartate + ADP [RHEA:23776]
Step 2 of 5: aspartate-semialdehyde dehydrogenase (EC 1.2.1.11). Genes: asd (C4B60_01125, A0A2S5GG54)
  L-aspartate 4-semialdehyde + phosphate + NADP(+) = 4-phospho-L-aspartate + NADPH + H(+) [RHEA:24284]
Step 3 of 5: homoserine dehydrogenase (EC 1.1.1.3). Genes: C4B60_00425 (A0A2S5GFW1)
  L-homoserine + NADP(+) = L-aspartate 4-semialdehyde + NADPH + H(+) [RHEA:15761]
Step 4 of 5: homoserine kinase (EC 2.7.1.39). Genes: thrB (C4B60_00415, A0A2S5GFS1)
  L-homoserine + ATP = O-phospho-L-homoserine + ADP + H(+) [RHEA:13985]
Step 5 of 5: threonine synthase (EC 4.2.3.1). Genes: C4B60_00420 (A0A2S5GFZ2)
  O-phospho-L-homoserine + H2O = L-threonine + phosphate [RHEA:10840]
